Terpenoid backbone biosynthesis in Citrobacter freundii FDAARGOS 61
Subsystem of AGORA2 Citrobacter freundii FDAARGOS 61, a genome-scale metabolic model of Citrobacter freundii FDAARGOS 61, version 2.01. It holds 15 reactions and 9 genes.

- Glyceraldehyde 3-phosphate + proton + Pyruvate => Carbon dioxide + 1-deoxy-D-xylulose 5-phosphate in the cytosol. 1-deoxy-D-xylulose 5-phosphate synthase (EC 4.1.3.37), encoded by Citrobacter_freundii_FDAARGOS_61__.RAST.CDS.4782.
- 1-deoxy-D-xylulose 5-phosphate + proton + Nicotinamide adenine dinucleotide phosphate - reduced <=> 2-C-methyl-D-erythritol 4-phosphate + Nicotinamide adenine dinucleotide phosphate in the cytosol. 1-deoxy-D-xylulose reductoisomerase, reversible (EC 1.1.1.267), encoded by Citrobacter_freundii_FDAARGOS_61__.RAST.CDS.87.
- 2-C-methyl-D-erythritol 4-phosphate + CTP + proton => 4-(cytidine 5-diphospho)-2-C-methyl-D-erythritol + Diphosphate in the cytosol. 2-C-methyl-D-erythritol 4-phosphate cytidylyltransferase (EC 2.7.7.60), encoded by Citrobacter_freundii_FDAARGOS_61__.RAST.CDS.2127.
- 4-(cytidine 5-diphospho)-2-C-methyl-D-erythritol + ATP => 2-phospho-4-(cytidine 5-diphospho)-2-C-methyl-D-erythritol + ADP + proton in the cytosol. 4-(cytidine 5-diphospho)-2-C-methyl-D-erythritol kinase (EC 2.7.1.148), encoded by Citrobacter_freundii_FDAARGOS_61__.RAST.CDS.3258.
- 2-phospho-4-(cytidine 5-diphospho)-2-C-methyl-D-erythritol => 2-C-methyl-D-erythritol 2,4-cyclodiphosphate + CMP in the cytosol. 2-C-methyl-D-erythritol 2,4-cyclodiphosphate synthase (EC 4.6.1.12), encoded by Citrobacter_freundii_FDAARGOS_61__.RAST.CDS.2128.
- 2-C-methyl-D-erythritol 2,4-cyclodiphosphate + Nicotinamide adenine dinucleotide - reduced => 1-hydroxy-2-methyl-2-(E)-butenyl 4-diphosphate + Water + Nicotinamide adenine dinucleotide in the cytosol. 2C-methyl-D-erythritol 2,4 cyclodiphosphate dehydratase (EC 1.17.7.1), encoded by Citrobacter_freundii_FDAARGOS_61__.RAST.CDS.2441.
- 1-hydroxy-2-methyl-2-(E)-butenyl 4-diphosphate + proton + Nicotinamide adenine dinucleotide - reduced => Dimethylallyl diphosphate + Water + Nicotinamide adenine dinucleotide in the cytosol. 1-hydroxy-2-methyl-2-(E)-butenyl 4-diphosphate reductase (dmpp) (EC 1.17.1.2), encoded by Citrobacter_freundii_FDAARGOS_61__.RAST.CDS.242.
- 1-hydroxy-2-methyl-2-(E)-butenyl 4-diphosphate + proton + Nicotinamide adenine dinucleotide phosphate - reduced <=> Dimethylallyl diphosphate + Water + Nicotinamide adenine dinucleotide phosphate in the cytosol. 4-hydroxy-3-methylbut-2-enyl diphosphate reductase (NADP), reversible (EC 1.17.1.2), encoded by Citrobacter_freundii_FDAARGOS_61__.RAST.CDS.242.
- 1-hydroxy-2-methyl-2-(E)-butenyl 4-diphosphate + proton + Nicotinamide adenine dinucleotide - reduced => Water + Isopentenyl diphosphate + Nicotinamide adenine dinucleotide in the cytosol. 1-hydroxy-2-methyl-2-(E)-butenyl 4-diphosphate reductase (ipdp) (EC 1.17.1.2), encoded by Citrobacter_freundii_FDAARGOS_61__.RAST.CDS.242.
- 2-trans,6-trans,10-trans-geranylgeranyl diphosphate(3-) + Isopentenyl diphosphate => all-trans-Pentaprenyl diphosphate + Diphosphate in the cytosol. geranylgeranyltranstransferase (EC 2.5.1.81), encoded by Citrobacter_freundii_FDAARGOS_61__.RAST.CDS.1589.
- Isopentenyl diphosphate + all-trans-Pentaprenyl diphosphate => all-trans-Hexaprenyl diphosphate + Diphosphate in the cytosol. trans-pentaprenyltranstransferase (EC 2.5.1.90), encoded by Citrobacter_freundii_FDAARGOS_61__.RAST.CDS.1589.
- all-trans-Hexaprenyl diphosphate + Isopentenyl diphosphate => all-trans-Heptaprenyl diphosphate + Diphosphate in the cytosol. trans-hexaprenyltranstransferase (EC 2.5.1.30), encoded by Citrobacter_freundii_FDAARGOS_61__.RAST.CDS.1589.
- all-trans-Heptaprenyl diphosphate + Isopentenyl diphosphate => all-trans-Octaprenyl diphosphate + Diphosphate in the cytosol. all-trans-Heptaprenyltransferase (EC 2.5.1.90), encoded by Citrobacter_freundii_FDAARGOS_61__.RAST.CDS.1589.
- 1-hydroxy-2-methyl-2-(E)-butenyl 4-diphosphate + proton + Nicotinamide adenine dinucleotide phosphate - reduced => Water + Isopentenyl diphosphate + Nicotinamide adenine dinucleotide phosphate in the cytosol. isopentenyl-diphosphateNAD(P)+ oxidoreductase (EC 1.17.1.2), encoded by Citrobacter_freundii_FDAARGOS_61__.RAST.CDS.242.
- 4-hydroxybenzoate + all-trans-Nonaprenyl diphosphate; solanesyl diphosphate <=> Nonaprenyl-4-hydroxybenzoate + Diphosphate in the cytosol. solanesyl-diphosphate:4-hydroxybenzoate nonaprenyltransferase, encoded by Citrobacter_freundii_FDAARGOS_61__.RAST.CDS.730.

Genes: Citrobacter_freundii_FDAARGOS_61__.RAST.CDS.3258, Citrobacter_freundii_FDAARGOS_61__.RAST.CDS.242, Citrobacter_freundii_FDAARGOS_61__.RAST.CDS.87, Citrobacter_freundii_FDAARGOS_61__.RAST.CDS.4782, Citrobacter_freundii_FDAARGOS_61__.RAST.CDS.1589, Citrobacter_freundii_FDAARGOS_61__.RAST.CDS.2441, Citrobacter_freundii_FDAARGOS_61__.RAST.CDS.2128, Citrobacter_freundii_FDAARGOS_61__.RAST.CDS.2127, Citrobacter_freundii_FDAARGOS_61__.RAST.CDS.730